L4f_c (haecon-GEM): Miscellaneous
Organism: Haemonchus contortus
4 reactions and 3 genes.

1. carbonate hydro-lyase (carbon-dioxide-forming) (MAR03955), EC 4.2.1.1
   CO2 + H2O <-> H+ + HCO3-  (cytosol)
   Genes: V3C99_017324

2. Triphosphate phosphohydrolase (MAR08617)
   H2O + triphosphate -> H+ + Pi + PPi  (mitochondria)

3. MAR20110
   H+ + OAA -> CO2 + pyruvate  (mitochondria)
   Genes: V3C99_008245

4. 2-Amino-4-Hydroxy-6- (Erythro-1, 2, 3-Trihydroxypropyl) Dihydropteridine Triphosphate Phosphohydrolase (Alkaline Optimum) (MAR02186), EC 3.1.3.1
   3 H2O + 6-[(1S,2R)-1,2-dihydroxy-3-triphosphooxypropyl]-7,8-dihydropterin <-> dihydroneopterin + 2 H+ + 3 Pi  (extracellular)
   Genes: V3C99_008215